Organism: Zea mays
Source: MapMan bin assignment (MapMan store resource 537)

Subgroup 1 (2):
- LOC103638875 (protein ABERRANT PANICLE ORGANIZATION 1)
- Zm00001d036653

Subgroup 2 (5):
- LOC100191252 (uncharacterized LOC100191252)
- LOC100285216 (uncharacterized LOC100285216)
- LOC100381774 (EID1-like F-box protein 3)
- LOC103630537 (EID1-like F-box protein 3)
- LOC103651102 (EID1-like F-box protein 3)

Subgroup 3 (56):
- LOC100191714 (uncharacterized LOC100191714)
- LOC100193493 (F-box/kelch-repeat protein)
- LOC100193974 (uncharacterized LOC100193974)
- LOC100194037 (F-box protein)
- LOC100194199 (uncharacterized LOC100194199)
- LOC100273585 (F-box protein SKIP16)
- LOC100273637 (ubiquitin-protein ligase)
- LOC100273820 (uncharacterized LOC100273820)
- LOC100274332 (uncharacterized LOC100274332)
- LOC100274363 (uncharacterized LOC100274363)
- LOC100277653 (uncharacterized LOC100277653)
- LOC100279399 (uncharacterized LOC100279399)
- LOC100279556 (uncharacterized LOC100279556)
- LOC100280529 (uncharacterized LOC100280529)
- LOC100281105 (F-box domain containing protein)
- LOC100281265 (uncharacterized LOC100281265)
- LOC100281583 (cyclin-like F-box)
- LOC100282400 (uncharacterized LOC100282400)
- LOC100283601 (kelch motif family protein)
- LOC100283917 (F-box domain containing protein)
- LOC100284044 (uncharacterized LOC100284044)
- LOC100284270 (uncharacterized LOC100284270)
- LOC100284740 (F-box domain containing protein)
- LOC100284879 (uncharacterized LOC100284879)
- LOC100284959 (uvrB/uvrC motif family protein)
- LOC100285258 (cyclin-like F-box)
- LOC100285517 (uncharacterized LOC100285517)
- LOC100285680 (ubiquitin-protein ligase)
- LOC100285742 (F-box domain containing protein)
- LOC100285757 (F-box domain containing protein)
- LOC100382494 (F-box/LRR-repeat protein)
- LOC100383858 (uncharacterized LOC100383858)
- LOC100384626 (F-box/kelch-repeat protein)
- LOC100501153 (F-box protein)
- LOC100501379 (F-box/kelch-repeat protein SKIP4)
- LOC100501928 (uncharacterized LOC100501928)
- LOC103626964 (F-box/kelch-repeat protein At3g61590-like)
- LOC103630579 (F-box protein)
- LOC103632351 (F-box protein At1g47056)
- LOC103633298 (F-box protein At4g05010-like)
- LOC103633528 (F-box protein SKIP5)
- LOC103639549 (F-box/LRR-repeat protein 10)
- LOC103640570 (F-box/LRR-repeat protein 17)
- LOC103641176 (F-box/kelch-repeat protein At1g51550)
- LOC103641829 (F-box protein At1g47056-like)
- LOC103643714 (F-box/LRR-repeat protein 17)
- LOC103650468 (F-box/LRR-repeat protein 17)
- LOC103652419 (F-box protein At5g46170)
- LOC103654475 (F-box protein At-B)
- LOC109939163 (F-box protein At5g46170-like)
- LOC111347727 (uncharacterized LOC111347727)
- Zm00001d003661
- Zm00001d006500
- Zm00001d007086
- Zm00001d026557
- Zm00001d039887

Subgroup 4 (5):
LOC103640946, LOC100304332, LOC103647160, LOC103650561, LOC109945355

Subgroup 5 (1):
LOC100284442

MapMan bin: Protein homeostasis > ubiquitin-proteasome system > ubiquitin-fold protein conjugation > Cullin-based ubiquitylation complexes > SKP1-CUL1-FBX (SCF) E3 ubiquitin ligase complexes > F-BOX substrate adaptor activities
Identifier: 19.2.2.8.1.4
Parent bin: Protein homeostasis > ubiquitin-proteasome system > ubiquitin-fold protein conjugation > Cullin-based ubiquitylation complexes > SKP1-CUL1-FBX (SCF) E3 ubiquitin ligase complexes
Child terms with annotated genes: Protein homeostasis > ubiquitin-proteasome system > ubiquitin-fold protein conjugation > Cullin-based ubiquitylation complexes > SKP1-CUL1-FBX (SCF) E3 ubiquitin ligase complexes > F-BOX substrate adaptor activities > substrate adaptor (UFO) (2); Protein homeostasis > ubiquitin-proteasome system > ubiquitin-fold protein conjugation > Cullin-based ubiquitylation complexes > SKP1-CUL1-FBX (SCF) E3 ubiquitin ligase complexes > F-BOX substrate adaptor activities > substrate adaptor (EDL) (5); Protein homeostasis > ubiquitin-proteasome system > ubiquitin-fold protein conjugation > Cullin-based ubiquitylation complexes > SKP1-CUL1-FBX (SCF) E3 ubiquitin ligase complexes > F-BOX substrate adaptor activities > substrate adaptor (FBX) (56); Protein homeostasis > ubiquitin-proteasome system > ubiquitin-fold protein conjugation > Cullin-based ubiquitylation complexes > SKP1-CUL1-FBX (SCF) E3 ubiquitin ligase complexes > F-BOX substrate adaptor activities > substrate adaptor (RAE-like) (5); Protein homeostasis > ubiquitin-proteasome system > ubiquitin-fold protein conjugation > Cullin-based ubiquitylation complexes > SKP1-CUL1-FBX (SCF) E3 ubiquitin ligase complexes > F-BOX substrate adaptor activities > substrate adaptor (InLYP1) (1)
